# Ubiquinone and other terpenoid-quinone biosynthesis - Bacillus amyloliquefaciens XH7
KEGG pathway bxh00130
Organism: Bacillus amyloliquefaciens XH7 (Prokaryotes > Bacteria > Bacilli > Bacillus)
The steps and any description are KEGG's general ones. This genome's genes are matched to them by orthology.
Class: Metabolism > Metabolism of cofactors and vitamins

Ubiquinone (UQ), also called coenzyme Q, and plastoquinone (PQ) are electron carriers in oxidative phosphorylation and photosynthesis, respectively. The quinoid nucleus of ubiquinone is derived from the shikimate pathway; 4-hydroxybenzoate is directly formed from chorismate in bacteria, while it can be formed from either chorismate or tyrosine in yeast. The following biosynthesis of terpenoid moiety involves reactions of prenylation, decarboxylation, and three hydroxylations alternating with three methylations. The order of these reactions are somewhat different between bacteria and yeast. Phylloquinone (vitamin K1), menaquinone (vitamin K2), and tocopherol (vitamin E) are fat-soluble vitamins. Phylloquinone is a compound present in all photosynthetic plants serving as a cofactor for photosystem I-mediated electron transport. Menaquinone is an obligatory component of the electron-transfer pathway in bacteria.

[Menaquinone biosynthesis, chorismate (+ polyprenyl-PP) => menaquinol (module M00116, complete in this genome)]
1. Chorismate <=> Isochorismate (R01717, EC 5.4.4.2). Catalysed by isochorismate synthase: dhbC (BAXH7_03251); menaquinone-specific isochorismate synthase: menF (BAXH7_03092).
2. Isochorismate => 2-Succinyl-5-enolpyruvyl-6-hydroxy-3-cyclohexene-1-carboxylate. Isochorismate + 2-Oxoglutarate <=> 2-Succinyl-5-enolpyruvyl-6-hydroxy-3-cyclohexene-1-carboxylate + CO2 (R08165, EC 2.2.1.9). Catalysed by 2-succinyl-5-enolpyruvyl-6-hydroxy-3-cyclohexene-1-carboxylate synthase: menD (BAXH7_03091).
3. 2-Succinyl-5-enolpyruvyl-6-hydroxy-3-cyclohexene-1-carboxylate => (1R,6R)-6-Hydroxy-2-succinylcyclohexa-2,4-diene-1-carboxylate. 2-Succinyl-5-enolpyruvyl-6-hydroxy-3-cyclohexene-1-carboxylate <=> (1R,6R)-6-Hydroxy-2-succinylcyclohexa-2,4-diene-1-carboxylate + Pyruvate (R08166, EC 4.2.99.20). Catalysed by 2-succinyl-6-hydroxy-2,4-cyclohexadiene-1-carboxylate synthase: ytxM (BAXH7_03090).
4. (1R,6R)-6-Hydroxy-2-succinylcyclohexa-2,4-diene-1-carboxylate => 2-Succinylbenzoate. 2-Succinylbenzoate + H2O <=> (1R,6R)-6-Hydroxy-2-succinylcyclohexa-2,4-diene-1-carboxylate (R04031, EC 4.2.1.113). Catalysed by o-succinylbenzoate synthase: menC (BAXH7_03087).
5. 2-Succinylbenzoate => 2-Succinylbenzoyl-CoA. ATP + 2-Succinylbenzoate + CoA <=> AMP + Diphosphate + 2-Succinylbenzoyl-CoA (R04030, EC 6.2.1.26). Catalysed by o-succinylbenzoate---CoA ligase: menE (BAXH7_03088).
6. 2-Succinylbenzoyl-CoA <=> 1,4-Dihydroxy-2-naphthoyl-CoA. 2-Succinylbenzoyl-CoA <=> 1,4-Dihydroxy-2-naphthoyl-CoA + H2O (R07263, EC 4.1.3.36). Catalysed by naphthoate synthase: menB (BAXH7_03089).
7. 1,4-Dihydroxy-2-naphthoyl-CoA => 1,4-Dihydroxy-2-naphthoate. 1,4-Dihydroxy-2-naphthoyl-CoA + H2O <=> 1,4-Dihydroxy-2-naphthoate + CoA (R07262, EC 3.1.2.28). Catalysed by 1,4-dihydroxy-2-naphthoyl-CoA hydrolase: yuxO (BAXH7_03217).
8. 1,4-Dihydroxy-2-naphthoate + all-trans-Polyprenyl diphosphate => Demethylmenaquinol. all-trans-Polyprenyl diphosphate + 1,4-Dihydroxy-2-naphthoate <=> Demethylmenaquinol + Diphosphate + CO2 (R10757, EC 2.5.1.74). Catalysed by 1,4-dihydroxy-2-naphthoate polyprenyltransferase: menA (BAXH7_03991).
9. Demethylmenaquinol => Menaquinol. Demethylmenaquinol + S-Adenosyl-L-methionine <=> Menaquinol + S-Adenosyl-L-homocysteine (R09736, EC 2.1.1.163). Catalysed by demethylmenaquinone methyltransferase / 2-methoxy-6-polyprenyl-1,4-benzoquinol methylase: ubiE (BAXH7_01168).

[Further reactions]
  2-Methoxy-6-all-trans-polyprenyl-1,4-benzoquinol => 5-Methoxy-2-methyl-3-(all-trans-polyprenyl)benzene-1,4-diol. S-Adenosyl-L-methionine + 2-Methoxy-6-all-trans-polyprenyl-1,4-benzoquinol <=> S-Adenosyl-L-homocysteine + 5-Methoxy-2-methyl-3-(all-trans-polyprenyl)benzene-1,4-diol (R09737, EC 2.1.1.201). Catalysed by demethylmenaquinone methyltransferase / 2-methoxy-6-polyprenyl-1,4-benzoquinol methylase: ubiE.
  4-Hydroxy-3-polyprenylbenzoate => 2-Polyprenylphenol. 2-Polyprenylphenol + CO2 <=> 4-Hydroxy-3-polyprenylbenzoate (R04985, EC 4.1.1.98). Catalysed by flavin prenyltransferase: yclB (BAXH7_00336).
  Phylloquinone => Phylloquinol. Phylloquinone + NADH + H+ <=> Phylloquinol + NAD+ (R03816, EC 1.6.5.2). Catalysed by NAD(P)H dehydrogenase (quinone): BAXH7_00802; NAD(P)H dehydrogenase (quinone): yhcB (BAXH7_00879).
  Menaquinone => Menaquinol. Menaquinone + H+ + NADH <=> Menaquinol + NAD+ (R02964, EC 1.6.5.2). Catalysed by NAD(P)H dehydrogenase (quinone): BAXH7_00802; NAD(P)H dehydrogenase (quinone): yhcB.
  2-Polyprenyl-6-methoxy-1,4-benzoquinone + S-Adenosyl-L-methionine <=> 2-Polyprenyl-3-methyl-6-methoxy-1,4-benzoquinone + S-Adenosyl-L-homocysteine (R08774). Catalysed by demethylmenaquinone methyltransferase / 2-methoxy-6-polyprenyl-1,4-benzoquinol methylase: ubiE.

[Compounds on the reference map, across all species]
L-Tyrosine; 4-Hydroxybenzoate; p-Coumaroyl-CoA; Chorismate; Geranyl diphosphate; Geranylgeranyl diphosphate; Ubiquinol; trans-Cinnamate; Homogentisate; 4-Coumarate; Menaquinone; Isochorismate; 3-(4-Hydroxyphenyl)pyruvate; Phylloquinone; alpha-Tocopherol; gamma-Tocopherol; 2-Succinylbenzoate; 4-Hydroxybenzoyl-CoA; 2-Succinylbenzoyl-CoA; Phylloquinol; 1,4-Dihydroxy-2-naphthoate; (R)-3-(4-Hydroxyphenyl)lactate; 4-(beta-D-Glucosyloxy)benzoate; all-trans-Nonaprenyl diphosphate; Phytyl diphosphate; 2-Polyprenylphenol; (1R,6R)-6-Hydroxy-2-succinylcyclohexa-2,4-diene-1-carboxylate; Menaquinol; all-trans-Polyprenyl diphosphate; 4-Hydroxy-3-polyprenylbenzoate; Vitamin K1 epoxide; Spirodilactone; Geranylhydroquinone; 2-Phytyl-1,4-naphthoquinone; delta-Tocopherol; beta-Tocopherol; alpha-Tocotrienol; beta-Tocotrienol; gamma-Tocotrienol; delta-Tocotrienol; 1,4-Dihydroxy-2-naphthoyl-CoA; 2-Methyl-6-phytylquinol; 2,3-Dimethyl-5-phytylquinol; 2-Succinyl-5-enolpyruvyl-6-hydroxy-3-cyclohexene-1-carboxylate; Plastoquinol-9; Futalosine; Dehypoxanthine futalosine; Cyclic dehypoxanthine futalosine; 1,4-Dihydroxy-6-naphthoate; Shikonin; 2-Polyprenyl-6-hydroxyphenol; 2-Polyprenyl-6-methoxyphenol; 3,4-Dihydroxy-5-polyprenylbenzoate; 3-Methoxy-4-hydroxy-5-polyprenylbenzoate; 2-Methyl-6-solanyl-1,4-benzoquinol; Geranyl-hydroxybenzoate; 3''-Hydroxy-geranylhydroquinone; Deoxyshikonin; Dihydroechinofuran; Dihydroshikonofuran; Demethylmenaquinol; 2-Methoxy-6-all-trans-polyprenyl-1,4-benzoquinol; 5-Methoxy-2-methyl-3-(all-trans-polyprenyl)benzene-1,4-diol; 2,3-Epoxymenaquinone; 6-Geranylgeranyl-2-methylbenzene-1,4-diol; 6-Geranylgeranyl-2,3-dimethylbenzene-1,4-diol; 3-[(1-Carboxyvinyl)oxy]benzoate; 6-Amino-6-deoxyfutalosine; Demethylphylloquinol; 3-Demethylubiquinol; 2-Carboxy-1,4-naphthoquinone

[Modules complete in this genome]
  Menaquinone biosynthesis, chorismate (+ polyprenyl-PP) => menaquinol (M00116)

[Related pathways]
  Oxidative phosphorylation; Phenylalanine, tyrosine and tryptophan biosynthesis; Terpenoid backbone biosynthesis
